A KEGG organism pathway
Organism: Agelaius tricolor (tricolored blackbird) (Eukaryotes > Animals > Birds > Passeriformes)
Genes are placed on KEGG's reference pathway by orthology. The organism may not use every step.
Only part of this genome's gene assignments is listed here.

## Interactions and regulation (reference wiring, genes placed by orthology)
  GNAS activates ADCY1 group (ADCY1, ADCY2, ADCY3, ADCY5, ADCY6, ADCY7, ADCY8, ADCY9).
  WNT2 group (WNT2, WNT2B, WNT4, WNT5B, WNT5A, WNT6, WNT7B, WNT7A, WNT9B, WNT9A, WNT10A, WNT11, WNT16, WNT1, 139597196 [WNT11]) activates FZD2 group (FZD2, FZD3, FZD4, FZD8, FZD5, FZD6, FZD1, FZD7, FZD10, FZD9) by phosphorylation.
  FZD2 group activates GNAO1 by phosphorylation.
  GNAO1 activates DVL3/DVL1 by phosphorylation.
  DVL3/DVL1 inhibits GSK3B.
  GSK3B inhibits CTNNB1 by phosphorylation.
  CTNNB1 activates TCF7/TCF7L2/LEF1.
  TCF7/TCF7L2/LEF1 induces expression of MITF.
  PRKACB activates the complex of EP300/CREBBP + CREB1 group (CREB1, CREB3L4, CREB3L2, CREB3, CREB3L1, CREB3L3) by phosphorylation.
  The complex of EP300/CREBBP + CREB1 group induces expression of MITF.
  KITLG activates KIT.
  KIT activates HRAS/KRAS/NRAS.
  HRAS/KRAS/NRAS activates RAF1.
  RAF1 activates MAP2K1/MAP2K2 by phosphorylation.
  MAP2K1/MAP2K2 activates MAPK1 by phosphorylation.
  MAPK1 activates MITF by phosphorylation.
  MITF induces expression of TYR, TYRP1 and DCT.
  GNAO1 group (GNAO1, GNAI1, GNAI2, GNAI3) activates PLCB2 group (PLCB2, PLCB4, PLCB1, 139586835 [PLCB]).
  PLCB2 group is linked to CALM1 group (CALM1, CALM2, CALML4, 139588601 [CALM]) via Calcium cation.
  PLCB2 group is linked to PRKCA/PRKCB/139586591 [PRKCG] via Diacylglycerol.
  CALM1 group activates CAMK2B group (CAMK2B, CAMK2D, CAMK2G, CAMK2A).
  PRKCA/PRKCB/139586591 [PRKCG] acts indirectly on PRKACB.
  PRKCB activates TYR by phosphorylation.

## Genes
  WNT2 (139588395): wingless-type MMTV integration site family, member 2 [K00182]
  WNT2B (139601315): wingless-type MMTV integration site family, member 2 [K00182]
  WNT4 (139600579): wingless-type MMTV integration site family, member 4 [K00408]
  WNT5B (139587721): wingless-type MMTV integration site family, member 5 [K00444]
  WNT5A (139595922): wingless-type MMTV integration site family, member 5 [K00444]
  WNT6 (139593438): wingless-type MMTV integration site family, member 6 [K00445]
  TYR (139592700): tyrosinase [K00505; EC 1.14.18.1]
  TYRP1 (139589499): tyrosinase-related protein 1 [K00506; EC 1.14.18.-]
  WNT7B (139587752): wingless-type MMTV integration site family, member 7 [K00572]
  WNT7A (139596078): wingless-type MMTV integration site family, member 7 [K00572]
  WNT9B (139601512): wingless-type MMTV integration site family, member 9 [K01064]
  WNT9A (139605006): wingless-type MMTV integration site family, member 9 [K01064]
  WNT10A (139593783): wingless-type MMTV integration site family, member 10 [K01357]
  WNT11 (139593042): wingless-type MMTV integration site family, member 11 [K01384]
  139597196: wingless-type MMTV integration site family, member 11 [K01384]
  WNT16 (139588409): wingless-type MMTV integration site family, member 16 [K01558]
  DCT (139591945): dopachrome tautomerase [K01827; EC 5.3.3.12]
  CTNNB1 (139591214): catenin beta 1 [K02105]
  139588601: calmodulin [K02183]
  CALM1 (139589842): calmodulin [K02183]
  CALM2 (139590363): calmodulin [K02183]
  CALML4 (139596696): calmodulin [K02183]
  FZD2 (139601672): frizzled 2 [K02235]
  FZD3 (139600115): frizzled 3 [K02329]
  DVL3 (139595041): segment polarity protein dishevelled [K02353]
  DVL1 (139600774): segment polarity protein dishevelled [K02353]
  FZD4 (139592706): frizzled 4 [K02354]
  FZD8 (139590844): frizzled 5/8 [K02375]
  FZD5 (139593600): frizzled 5/8 [K02375]
  FZD6 (139587290): frizzled 6 [K02376]
  FZD1 (139590960): frizzled 1/7 [K02432]
  FZD7 (139593591): frizzled 1/7 [K02432]
  TCF7 (139597662): transcription factor 7 [K02620]
  PRKCA (139601863): classical protein kinase C alpha type [K02677; EC 2.7.11.13]
  HRAS (139590262): GTPase HRas [K02833]
  FZD10 (139598493): frizzled 9/10 [K02842]
  FZD9 (139600018): frizzled 9/10 [K02842]
  GSK3B (139592896): glycogen synthase kinase 3 beta [K03083; EC 2.7.11.26]
  WNT1 (139604824): wingless-type MMTV integration site family, member 1 [K03209]
  PRKACB (139594385): protein kinase A [K04345; EC 2.7.11.11]
  RAF1 (139596063): RAF proto-oncogene serine/threonine-protein kinase isoform X1 [K04366; EC 2.7.11.1]
  MAP2K1 (139596713): dual specificity mitogen-activated protein kinase kinase 1 [K04368; EC 2.7.12.2]
  MAP2K2 (139602388): dual specificity mitogen-activated protein kinase kinase 2 [K04369; EC 2.7.12.2]
  MAPK1 (139598700): mitogen-activated protein kinase 1 [K04371; EC 2.7.11.24]
  TCF7L2 (139599079): transcription factor 7-like 2 [K04491]
  LEF1 (139592221): lymphoid enhancer-binding factor 1 [K04492]
  EP300 (139588059): E1A/CREB-binding protein [K04498; EC 2.3.1.48]
  CREBBP (139598260): E1A/CREB-binding protein [K04498; EC 2.3.1.48]
  CAMK2B (139585213): calcium/calmodulin-dependent protein kinase (CaM kinase) II [K04515; EC 2.7.11.17]
  CAMK2D (139591964): calcium/calmodulin-dependent protein kinase (CaM kinase) II [K04515; EC 2.7.11.17]
  CAMK2G (139595542): calcium/calmodulin-dependent protein kinase (CaM kinase) II [K04515; EC 2.7.11.17]
  CAMK2A (139597729): calcium/calmodulin-dependent protein kinase (CaM kinase) II [K04515; EC 2.7.11.17]
  GNAO1 (139596314): guanine nucleotide-binding protein G(o) subunit alpha [K04534]
  GNAI1 (139588521): guanine nucleotide-binding protein G(i) subunit alpha [K04630]
  GNAI2 (139595949): guanine nucleotide-binding protein G(i) subunit alpha [K04630]
  GNAI3 (139601341): guanine nucleotide-binding protein G(i) subunit alpha [K04630]
  GNAS (139599572): guanine nucleotide-binding protein G(s) subunit alpha [K04632]
  KIT (139592449): proto-oncogene tyrosine-protein kinase Kit [K05091; EC 2.7.10.1]
  POMC (139586707): proopiomelanocortin [K05228]
  KITLG (139588225): KIT ligand [K05461]
  139586835: phosphatidylinositol phospholipase C, beta [K05858; EC 3.1.4.11]
  PLCB2 (139590445): 1-phosphatidylinositol 4,5-bisphosphate phosphodiesterase beta-2 [K05858; EC 3.1.4.11]
  PLCB4 (139595474): 1-phosphatidylinositol 4,5-bisphosphate phosphodiesterase beta-4 isoform X1 [K05858; EC 3.1.4.11]
  PLCB1 (139595919): 1-phosphatidylinositol 4,5-bisphosphate phosphodiesterase beta-1 isoform X1 [K05858; EC 3.1.4.11]
  CREB1 (139593602): cyclic AMP-responsive element-binding protein 1 [K05870]
  KRAS (139587874): GTPase KRas [K07827]
  NRAS (139601338): GTPase NRas [K07828]
  ADCY1 (139591315): adenylate cyclase 1 [K08041; EC 4.6.1.1]
  ADCY2 (139603710): adenylate cyclase 2 [K08042; EC 4.6.1.1]
  ADCY3 (139586705): adenylate cyclase 3 [K08043; EC 4.6.1.1]
  ADCY5 (139593854): adenylate cyclase 5 [K08045; EC 4.6.1.1]
  ADCY6 (139604791): adenylate cyclase 6 [K08046; EC 4.6.1.1]
  ADCY7 (139596263): adenylate cyclase 7 [K08047; EC 4.6.1.1]
  ADCY8 (139587460): adenylate cyclase 8 [K08048; EC 4.6.1.1]
  ADCY9 (139598263): adenylate cyclase 9 [K08049; EC 4.6.1.1]
  ASIP (139599423): agouti signaling protein [K08725]
  CREB3L4 (139585086): cyclic AMP-responsive element-binding protein 3 [K09048]
  CREB3L2 (139587833): cyclic AMP-responsive element-binding protein 3 [K09048]
  CREB3 (139589305): cyclic AMP-responsive element-binding protein 3 [K09048]
  CREB3L1 (139590177): cyclic AMP-responsive element-binding protein 3 [K09048]
  CREB3L3 (139602256): cyclic AMP-responsive element-binding protein 3 [K09048]
  MITF (139595767): microphthalmia-associated transcription factor [K09455]
  EDN1 (139602293): endothelin-1 [K16366]
  PRKCB (139598415): classical protein kinase C beta type [K19662; EC 2.7.11.13]
  139586591: classical protein kinase C gamma type [K19663; EC 2.7.11.13]

Name of this pathway: Melanogenesis - Agelaius tricolor (tricolored blackbird)
KEGG pathway atrc04916
Class: Organismal Systems > Endocrine system
